# Cytoskeleton organisation > plastid movement > actin stability factor (PMI1)

Organism: Aquilegia oxysepala
Source: MapMan bin assignment (PLAZA 5.0)

Genes assigned to this bin (1):
- Aqoxy6G01556

Identifier: 20.5.4
Parent bin: Cytoskeleton organisation > plastid movement
